EMBL GEMs Synechococcus elongatus PCC 6301: Glycerophospholipid metabolism
Organism: Synechococcus elongatus PCC 6301
69 reactions and 8 genes.
The model file names no subsystems; reactions are grouped by the subsystem or pathway that their identifiers have in BiGG, VMH, KEGG or MetaCyc, so a group may be only a fragment of its pathway.

1. Acyl-(acyl carrier protein):phosphate acyltransferase (C12:0) (ACPPAT120)
   Dodecanoyl-ACP (n-C12:0ACP) + H+ + Phosphate → Acyl carrier protein + Dodecanoly-phosphate (n-C12:0)  (cytosol)
   Genes: plsX [WP_011242416_1]

2. Acylphosphatase (C12:0) (APH120)
   Dodecanoly-phosphate (n-C12:0) + H2O → Dodecanoate (n-C12:0) + 2 H+ + Phosphate  (cytosol)

3. 2-acyl-glycerophospho-ethanolamine acyltransferase (n-C12:0) (2AGPEAT120)
   2-Acyl-sn-glycero-3-phosphoethanolamine (n-C12:0) + ATP + Dodecanoate (n-C12:0) → AMP + Phosphatidylethanolamine (didodecanoyl, n-C12:0) + Diphosphate  (cytosol)
   Genes: PCC6301pg_RS05150 [WP_011242871_1]

4. Acyl-(acyl carrier protein):phosphate acyltransferase (C14:0) (ACPPAT140)
   H+ + Myristoyl-ACP (n-C14:0ACP) + Phosphate → Acyl carrier protein + Tetradecanoyl-phosphate (n-C14:0)  (cytosol)
   Genes: plsX [WP_011242416_1]

5. Acylphosphatase (C14:0) (APH140)
   H2O + Tetradecanoyl-phosphate (n-C14:0) → 2 H+ + Phosphate + Tetradecanoate (n-C14:0)  (cytosol)

6. 2-acyl-glycerophospho-ethanolamine acyltransferase (n-C14:0) (2AGPEAT140)
   2-Acyl-sn-glycero-3-phosphoethanolamine (n-C14:0) + ATP + Tetradecanoate (n-C14:0) → AMP + Phosphatidylethanolamine (ditetradecanoyl, n-C14:0) + Diphosphate  (cytosol)
   Genes: PCC6301pg_RS05150 [WP_011242871_1]

7. Acyl-(acyl carrier protein):phosphate acyltransferase (C14:1) (ACPPAT141)
   H+ + Phosphate + Cis-tetradec-7-enoyl-[acyl-carrier protein] (n-C14:1) → Acyl carrier protein + Tetradecanoyl-phosphate (n-C14:1)  (cytosol)
   Genes: plsX [WP_011242416_1]

8. Acylphosphatase (C14:1) (APH141)
   H2O + Tetradecanoyl-phosphate (n-C14:1) → 2 H+ + Phosphate + Tetradecenoate (n-C14:1)  (cytosol)

9. 2-acyl-glycerophospho-ethanolamine acyltransferase (n-C14:1) (2AGPEAT141)
   2-Acyl-sn-glycero-3-phosphoethanolamine (n-C14:1) + ATP + Tetradecenoate (n-C14:1) → AMP + Phosphatidylethanolamine (ditetradec-7-enoyl, n-C14:1) + Diphosphate  (cytosol)
   Genes: PCC6301pg_RS05150 [WP_011242871_1]

10. 2-acyl-glycerophospho-glycerol acyltransferase (n-C14:1) (2AGPGAT141)
   2-Acyl-sn-glycero-3-phosphoglycerol (n-C14:1) + ATP + Tetradecenoate (n-C14:1) → AMP + Phosphatidylglycerol (ditetradec-7-enoyl, n-C14:1) + Diphosphate  (cytosol)
   Genes: PCC6301pg_RS05150 [WP_011242871_1]

11. Acyl-(acyl carrier protein):phosphate acyltransferase (C16:0) (ACPPAT160)
   H+ + Palmitoyl-ACP (n-C16:0ACP) + Phosphate → Acyl carrier protein + Hexadecanoyl-phosphate (n-C16:0)  (cytosol)
   Genes: plsX [WP_011242416_1]

12. Acylphosphatase (C16:0) (APH160)
   H2O + Hexadecanoyl-phosphate (n-C16:0) → 2 H+ + Hexadecanoate (n-C16:0) + Phosphate  (cytosol)

13. 2-acyl-glycerophospho-ethanolamine acyltransferase (n-C16:0) (2AGPEAT160), EC 2.3.1.40
   2-Acyl-sn-glycero-3-phosphoethanolamine (n-C16:0) + ATP + Hexadecanoate (n-C16:0) → AMP + Phosphatidylethanolamine (dihexadecanoyl, n-C16:0) + Diphosphate  (cytosol)
   Genes: PCC6301pg_RS05150 [WP_011242871_1]

14. 2-acyl-glycerophospho-glycerol acyltransferase (n-C16:0) (2AGPGAT160)
   2-Acyl-sn-glycero-3-phosphoglycerol (n-C16:0) + ATP + Hexadecanoate (n-C16:0) → AMP + Phosphatidylglycerol (dihexadecanoyl, n-C16:0) + Diphosphate  (cytosol)
   Genes: PCC6301pg_RS05150 [WP_011242871_1]

15. Acyl-(acyl carrier protein):phosphate acyltransferase (C16:1) (ACPPAT161)
   H+ + Cis-hexadec-9-enoyl-[acyl-carrier protein] (n-C16:1) + Phosphate → Acyl carrier protein + Hexadecanoyl-phosphate (n-C16:1)  (cytosol)
   Genes: plsX [WP_011242416_1]

16. Acylphosphatase (C16:1) (APH161)
   H2O + Hexadecanoyl-phosphate (n-C16:1) → 2 H+ + Hexadecenoate (n-C16:1) + Phosphate  (cytosol)

17. 2-acyl-glycerophospho-ethanolamine acyltransferase (n-C16:1) (2AGPEAT161)
   2-Acyl-sn-glycero-3-phosphoethanolamine (n-C16:1) + ATP + Hexadecenoate (n-C16:1) → AMP + Phosphatidylethanolamine (dihexadec-9enoyl, n-C16:1) + Diphosphate  (cytosol)
   Genes: PCC6301pg_RS05150 [WP_011242871_1]

18. Acyl-(acyl carrier protein):phosphate acyltransferase (C18:0) (ACPPAT180)
   H+ + Octadecanoyl-ACP (n-C18:0ACP) + Phosphate → Acyl carrier protein + Octadecanoyl-phosphate (n-C18:0)  (cytosol)
   Genes: plsX [WP_011242416_1]

19. Acylphosphatase (C18:0) (APH180)
   H2O + Octadecanoyl-phosphate (n-C18:0) → 2 H+ + Octadecanoate (n-C18:0) + Phosphate  (cytosol)

20. 2-acyl-glycerophospho-ethanolamine acyltransferase (n-C18:0) (2AGPEAT180), EC 2.3.1.40
   2-Acyl-sn-glycero-3-phosphoethanolamine (n-C18:0) + ATP + Octadecanoate (n-C18:0) → AMP + Phosphatidylethanolamine (dioctadecanoyl, n-C18:0) + Diphosphate  (cytosol)
   Genes: PCC6301pg_RS05150 [WP_011242871_1]

21. 2-acyl-glycerophospho-glycerol acyltransferase (n-C18:0) (2AGPGAT180)
   2-Acyl-sn-glycero-3-phosphoglycerol (n-C18:0) + ATP + Octadecanoate (n-C18:0) → AMP + Phosphatidylglycerol (dioctadecanoyl, n-C18:0) + Diphosphate  (cytosol)
   Genes: PCC6301pg_RS05150 [WP_011242871_1]

22. Acyl-(acyl carrier protein):phosphate acyltransferase (C18:1) (ACPPAT181)
   H+ + Cis-octadec-11-enoyl-[acyl-carrier protein] (n-C18:1) + Phosphate → Acyl carrier protein + Octadecanoyl-phosphate (n-C18:1)  (cytosol)
   Genes: plsX [WP_011242416_1]

23. Acylphosphatase (C18:1) (APH181)
   H2O + Octadecanoyl-phosphate (n-C18:1) → 2 H+ + Octadecenoate (n-C18:1) + Phosphate  (cytosol)

24. Diacylglycerol kinase (n-C12:0) (DAGK120)
   1,2-Diacyl-sn-glycerol (didodecanoyl, n-C12:0) + ATP → ADP + H+ + 1,2-didodecanoyl-sn-glycerol 3-phosphate  (cytosol)
   Genes: WP_011243426.1

25. Diacylglycerol kinase (n-C14:0) (DAGK140)
   1,2-Diacyl-sn-glycerol (ditetradecanoyl, n-C14:0) + ATP → ADP + H+ + 1,2-ditetradecanoyl-sn-glycerol 3-phosphate  (cytosol)
   Genes: WP_011243426.1

26. Diacylglycerol kinase (n-C16:0) (DAGK160), EC 2.7.1.107
   1,2-Diacyl-sn-glycerol (dihexadecanoyl, n-C16:0) + ATP → ADP + H+ + 1,2-dihexadecanoyl-sn-glycerol 3-phosphate  (cytosol)
   Genes: WP_011243426.1

27. CDP-diacylglycerol synthetase (n-C16:0) (DASYN160), EC 2.7.7.41
   CTP + H+ + 1,2-dihexadecanoyl-sn-glycerol 3-phosphate → CDP-1,2-dihexadecanoylglycerol + Diphosphate  (cytosol)
   Genes: PCC6301pg_RS02030 [WP_011243433_1]

28. Phosphatidylglycerol synthase (n-C16:0) (PGSA160), EC 2.7.8.5
   CDP-1,2-dihexadecanoylglycerol + Glycerol 3-phosphate → CMP + H+ + Phosphatidylglycerophosphate (dihexadecanoyl, n-C16:0)  (cytosol)
   Genes: pgsA [WP_039755939_1]

29. Lysophospholipase L2 (2-acylglycerophosphotidate, n-C18:0) (LPLIPAL2A180), EC 3.1.1.5
   2-octadecanoyl-sn-glycerol 3-phosphate + H2O → Glycerol 3-phosphate + 2 H+ + Octadecanoate (n-C18:0)  (cytosol)

30. Glycerol-3-phosphate acyltransferase (C16:0) (G3PAT160), EC 2.3.1.15
   Glycerol 3-phosphate + Palmitoyl-ACP (n-C16:0ACP) → 1-hexadecanoyl-sn-glycerol 3-phosphate + Acyl carrier protein  (cytosol)
   Genes: plsX [WP_011242416_1] or plsY [WP_011244346_1]

31. 1-hexadecanoyl-sn-glycerol 3-phosphate O-acyltransferase (n-C16:0) (AGPAT160), EC 2.3.1.51
   1-hexadecanoyl-sn-glycerol 3-phosphate + Palmitoyl-ACP (n-C16:0ACP) → Acyl carrier protein + 1,2-dihexadecanoyl-sn-glycerol 3-phosphate  (cytosol)
   Genes: PCC6301pg_RS07560 [WP_011242413_1] or WP_011242670.1

32. Glycerol-3-phosphate acyltransferase (C16:1) (G3PAT161), EC 2.3.1.15
   Glycerol 3-phosphate + Cis-hexadec-9-enoyl-[acyl-carrier protein] (n-C16:1) → 1-hexadec-9-enoyl-sn-glycerol 3-phosphate + Acyl carrier protein  (cytosol)
   Genes: plsX [WP_011242416_1] or plsY [WP_011244346_1]

33. 1-hexadec-7-enoyl-sn-glycerol 3-phosphate O-acyltransferase (n-C16:1) (AGPAT161), EC 2.3.1.51
   1-hexadec-9-enoyl-sn-glycerol 3-phosphate + Cis-hexadec-9-enoyl-[acyl-carrier protein] (n-C16:1) → Acyl carrier protein + 1,2-dihexadec-9-enoyl-sn-glycerol 3-phosphate  (cytosol)
   Genes: PCC6301pg_RS07560 [WP_011242413_1]

34. CDP-diacylglycerol synthetase (n-C16:1) (DASYN161), EC 2.7.7.41
   CTP + H+ + 1,2-dihexadec-9-enoyl-sn-glycerol 3-phosphate → CDP-1,2-dihexadec-9-enoylglycerol + Diphosphate  (cytosol)
   Genes: PCC6301pg_RS02030 [WP_011243433_1]

35. Phosphatidylglycerol synthase (n-C16:1) (PGSA161), EC 2.7.8.5
   CDP-1,2-dihexadec-9-enoylglycerol + Glycerol 3-phosphate → CMP + H+ + Phosphatidylglycerophosphate (dihexadec-9-enoyl, n-C16:1)  (cytosol)
   Genes: pgsA [WP_039755939_1]

36. Glycerol-3-phosphate acyltransferase (C18:0) (G3PAT180), EC 2.3.1.15
   Glycerol 3-phosphate + Octadecanoyl-ACP (n-C18:0ACP) → 1-octadecanoyl-sn-glycerol 3-phosphate + Acyl carrier protein  (cytosol)
   Genes: plsX [WP_011242416_1] or plsY [WP_011244346_1]

37. 1-octadecanoyl-sn-glycerol 3-phosphate O-acyltransferase (n-C18:0) (AGPAT180), EC 2.3.1.51
   1-octadecanoyl-sn-glycerol 3-phosphate + Octadecanoyl-ACP (n-C18:0ACP) → Acyl carrier protein + 1,2-dioctadecanoyl-sn-glycerol 3-phosphate  (cytosol)
   Genes: PCC6301pg_RS07560 [WP_011242413_1]

38. CDP-diacylglycerol synthetase (n-C18:0) (DASYN180), EC 2.7.7.41
   CTP + H+ + 1,2-dioctadecanoyl-sn-glycerol 3-phosphate → CDP-1,2-dioctadecanoylglycerol + Diphosphate  (cytosol)
   Genes: PCC6301pg_RS02030 [WP_011243433_1]

39. Phosphatidylglycerol synthase (n-C18:0) (PGSA180), EC 2.7.8.5
   CDP-1,2-dioctadecanoylglycerol + Glycerol 3-phosphate → CMP + H+ + Phosphatidylglycerophosphate (dioctadecanoyl, n-C18:0)  (cytosol)
   Genes: pgsA [WP_039755939_1]

40. Glycerol-3-phosphate acyltransferase (C18:1) (G3PAT181), EC 2.3.1.15
   Glycerol 3-phosphate + Cis-octadec-11-enoyl-[acyl-carrier protein] (n-C18:1) → 1-octadec-11-enoyl-sn-glycerol 3-phosphate + Acyl carrier protein  (cytosol)
   Genes: plsX [WP_011242416_1] or plsY [WP_011244346_1]

41. 1-octadec-7-enoyl-sn-glycerol 3-phosphate O-acyltransferase (n-C18:1) (AGPAT181), EC 2.3.1.51
   1-octadec-11-enoyl-sn-glycerol 3-phosphate + Cis-octadec-11-enoyl-[acyl-carrier protein] (n-C18:1) → Acyl carrier protein + 1,2-dioctadec-11-enoyl-sn-glycerol 3-phosphate  (cytosol)
   Genes: PCC6301pg_RS07560 [WP_011242413_1]

42. CDP-diacylglycerol synthetase (n-C18:1) (DASYN181), EC 2.7.7.41
   CTP + H+ + 1,2-dioctadec-11-enoyl-sn-glycerol 3-phosphate → CDP-1,2-dioctadec-11-enoylglycerol + Diphosphate  (cytosol)
   Genes: PCC6301pg_RS02030 [WP_011243433_1]

43. Phosphatidylglycerol synthase (n-C18:1) (PGSA181), EC 2.7.8.5
   CDP-1,2-dioctadec-11-enoylglycerol + Glycerol 3-phosphate → CMP + H+ + Phosphatidylglycerophosphate (dioctadec-11-enoyl, n-C18:1)  (cytosol)
   Genes: pgsA [WP_039755939_1]

44. Lysophospholipase L2 (2-acylglycerophosphoglycerol, n-C16:0) (LPLIPAL2G160)
   2-Acyl-sn-glycero-3-phosphoglycerol (n-C16:0) + H2O → Glycerophosphoglycerol + H+ + Hexadecanoate (n-C16:0)  (cytosol)

45. Glycerophosphodiester phosphodiesterase (Glycerophosphoglycerol) (GPDDA4), EC 3.1.4.46
   Glycerophosphoglycerol + H2O → Glycerol + Glycerol 3-phosphate + H+  (cytosol)

46. Lysophospholipase L2 (2-acylglycerophosphoglycerol, n-C18:1) (LPLIPAL2G181)
   2-Acyl-sn-glycero-3-phosphoglycerol (n-C18:1) + H2O → Glycerophosphoglycerol + H+ + Octadecenoate (n-C18:1)  (cytosol)

47. Phosphatidate phosphatase (periplasmic, n-C12:0) (PAPA120pp)
   H2O + 1,2-didodecanoyl-sn-glycerol 3-phosphate → 1,2-Diacyl-sn-glycerol (didodecanoyl, n-C12:0) + Phosphate  (periplasm)

48. Phosphatidate phosphatase (periplasmic, n-C14:0) (PAPA140pp)
   H2O + 1,2-ditetradecanoyl-sn-glycerol 3-phosphate → 1,2-Diacyl-sn-glycerol (ditetradecanoyl, n-C14:0) + Phosphate  (periplasm)

49. Phosphatidate phosphatase (periplasmic, n-C16:0) (PAPA160pp), EC 3.1.3.4
   H2O + 1,2-dihexadecanoyl-sn-glycerol 3-phosphate → 1,2-Diacyl-sn-glycerol (dihexadecanoyl, n-C16:0) + Phosphate  (periplasm)

50. Phosphatidylglycerol phosphate phosphatase (periplasm, n-C16:0) (PGPP160pp), EC 3.1.3.27
   H2O + Phosphatidylglycerophosphate (dihexadecanoyl, n-C16:0) → Phosphatidylglycerol (dihexadecanoyl, n-C16:0) + Phosphate  (periplasm)

51. Phospholipase A1 (phosphatidylglycerol, n-C16:0) (periplasm) (PLIPA1G160pp)
   H2O + Phosphatidylglycerol (dihexadecanoyl, n-C16:0) → 2-Acyl-sn-glycero-3-phosphoglycerol (n-C16:0) + H+ + Hexadecanoate (n-C16:0)  (periplasm)

52. Phosphatidylglycerol phosphate phosphatase (periplasm, n-C16:1) (PGPP161pp), EC 3.1.3.27
   H2O + Phosphatidylglycerophosphate (dihexadec-9-enoyl, n-C16:1) → Phosphatidylglycerol (dihexadec-9-enoyl, n-C16:1) + Phosphate  (periplasm)

53. Phospholipase A2 (phosphatidylglycerol, n-C16:1) (periplasm) (PLIPA2G161pp)
   H2O + Phosphatidylglycerol (dihexadec-9-enoyl, n-C16:1) → 1-Acyl-sn-glycero-3-phosphoglycerol (n-C16:1) + H+ + Hexadecenoate (n-C16:1)  (periplasm)

54. Lysophospholipase L1 (2-acylglycerophosphoglycerol, n-C16:1) (periplasm) (LPLIPAL1G161pp)
   1-Acyl-sn-glycero-3-phosphoglycerol (n-C16:1) + H2O → Glycerophosphoglycerol + H+ + Hexadecenoate (n-C16:1)  (periplasm)

55. Glycerophosphodiester phosphodiesterase (Glycerophosphoglycerol) (GPDDA4pp), EC 3.1.4.46
   Glycerophosphoglycerol + H2O → Glycerol + Glycerol 3-phosphate + H+  (periplasm)

56. Cardiolipin synthase (periplasmic, n-C18:0) (CLPNS180pp)
   2 Phosphatidylglycerol (dioctadecanoyl, n-C18:0) ⇌ Cardiolipin (tetraoctadecanoyl, n-C18:0) + Glycerol  (periplasm)

57. Cardiolipin hydrolase (periplasm, n-C18:0) (CLPNH180pp)
   Cardiolipin (tetraoctadecanoyl, n-C18:0) + H2O → H+ + 1,2-dioctadecanoyl-sn-glycerol 3-phosphate + Phosphatidylglycerol (dioctadecanoyl, n-C18:0)  (periplasm)

58. Phospholipase A1 (phosphatidate, n-C18:0) (periplasm) (PLIPA1A180pp), EC 3.1.1.32
   H2O + 1,2-dioctadecanoyl-sn-glycerol 3-phosphate → 2-octadecanoyl-sn-glycerol 3-phosphate + Octadecanoate (n-C18:0)  (periplasm)

59. Phospholipase A1 (phosphatidylglycerol, n-C18:0) (periplasm) (PLIPA1G180pp)
   H2O + Phosphatidylglycerol (dioctadecanoyl, n-C18:0) → 2-Acyl-sn-glycero-3-phosphoglycerol (n-C18:0) + H+ + Octadecanoate (n-C18:0)  (periplasm)

60. Phosphatidylglycerol phosphate phosphatase (periplasm, n-C18:0) (PGPP180pp), EC 3.1.3.27
   H2O + Phosphatidylglycerophosphate (dioctadecanoyl, n-C18:0) → Phosphatidylglycerol (dioctadecanoyl, n-C18:0) + Phosphate  (periplasm)

61. Phosphatidylglycerol phosphate phosphatase (periplasm, n-C18:1) (PGPP181pp), EC 3.1.3.27
   H2O + Phosphatidylglycerophosphate (dioctadec-11-enoyl, n-C18:1) → Phosphatidylglycerol (dioctadec-11-enoyl, n-C18:1) + Phosphate  (periplasm)

62. Phospholipase A1 (phosphatidylglycerol, n-C18:1) (periplasm) (PLIPA1G181pp)
   H2O + Phosphatidylglycerol (dioctadec-11-enoyl, n-C18:1) → 2-Acyl-sn-glycero-3-phosphoglycerol (n-C18:1) + H+ + Octadecenoate (n-C18:1)  (periplasm)

63. Phospholipase A1 (phosphatidylethanolamine, n-C12:0) (periplasm) (PLIPA1E120pp)
   H2O + Phosphatidylethanolamine (didodecanoyl, n-C12:0) → 2-Acyl-sn-glycero-3-phosphoethanolamine (n-C12:0) + Dodecanoate (n-C12:0) + H+  (periplasm)

64. Phospholipase A1 (phosphatidylethanolamine, n-C14:0) (periplasm) (PLIPA1E140pp)
   H2O + Phosphatidylethanolamine (ditetradecanoyl, n-C14:0) → 2-Acyl-sn-glycero-3-phosphoethanolamine (n-C14:0) + H+ + Tetradecanoate (n-C14:0)  (periplasm)

65. Phospholipase A1 (phosphatidylethanolamine, n-C14:1) (periplasm) (PLIPA1E141pp)
   H2O + Phosphatidylethanolamine (ditetradec-7-enoyl, n-C14:1) → 2-Acyl-sn-glycero-3-phosphoethanolamine (n-C14:1) + H+ + Tetradecenoate (n-C14:1)  (periplasm)

66. Phospholipase A1 (phosphatidylethanolamine, n-C16:0) (periplasm) (PLIPA1E160pp), EC 3.1.1.32
   H2O + Phosphatidylethanolamine (dihexadecanoyl, n-C16:0) → 2-Acyl-sn-glycero-3-phosphoethanolamine (n-C16:0) + H+ + Hexadecanoate (n-C16:0)  (periplasm)

67. Phospholipase A1 (phosphatidylethanolamine, n-C16:1) (periplasm) (PLIPA1E161pp)
   H2O + Phosphatidylethanolamine (dihexadec-9enoyl, n-C16:1) → 2-Acyl-sn-glycero-3-phosphoethanolamine (n-C16:1) + H+ + Hexadecenoate (n-C16:1)  (periplasm)

68. Phospholipase A1 (phosphatidylethanolamine, n-C18:0) (periplasm) (PLIPA1E180pp), EC 3.1.1.32
   H2O + Phosphatidylethanolamine (dioctadecanoyl, n-C18:0) → 2-Acyl-sn-glycero-3-phosphoethanolamine (n-C18:0) + H+ + Octadecanoate (n-C18:0)  (periplasm)

69. Phospholipase A1 (phosphatidylglycerol, n-C14:1) (periplasm) (PLIPA1G141pp)
   H2O + Phosphatidylglycerol (ditetradec-7-enoyl, n-C14:1) → 2-Acyl-sn-glycero-3-phosphoglycerol (n-C14:1) + H+ + Tetradecenoate (n-C14:1)  (periplasm)